L-arginine biosynthesis in Arachnia propionica

Class: Amino-acid biosynthesis. Proteins placed by automatic annotation (unreviewed entries).

Sub-pathway: N(2)-acetyl-L-ornithine from L-glutamate
Step 1 of 4: amino-acid N-acetyltransferase (EC 2.3.1.1); glutamate N-acetyltransferase (EC 2.3.1.35). Genes: argJ (NCTC12967_01973, A0A3S4VJT6)
  L-glutamate + acetyl-CoA = N-acetyl-L-glutamate + CoA + H(+) [RHEA:24292]
  N(2)-acetyl-L-ornithine + L-glutamate = N-acetyl-L-glutamate + L-ornithine [RHEA:15349]
Step 2 of 4: acetylglutamate kinase (EC 2.7.2.8). Genes: argB (NCTC12967_01972, A0A3N4D4L9)
  N-acetyl-L-glutamate + ATP = N-acetyl-L-glutamyl 5-phosphate + ADP [RHEA:14629]
Step 3 of 4: N-acetyl-gamma-glutamyl-phosphate reductase (EC 1.2.1.38). Genes: argC (NCTC12967_01974, A0A448MZV8)
  N-acetyl-L-glutamate 5-semialdehyde + phosphate + NADP(+) = N-acetyl-L-glutamyl 5-phosphate + NADPH + H(+) [RHEA:21588]

Sub-pathway: carbamoyl phosphate from bicarbonate
Step 1 of 1: carbamoyl-phosphate synthase (glutamine-hydrolyzing) (EC 6.3.5.5). Genes: carA (NCTC12967_01584, A0A3N4D398)
  hydrogencarbonate + L-glutamine + 2 ATP + H2O = carbamoyl phosphate + L-glutamate + 2 ADP + phosphate + 2 H(+) [RHEA:18633]
  L-glutamine + H2O = L-glutamate + NH4(+) [RHEA:15889]
Step 1 of 1: carbamoyl-phosphate synthase (glutamine-hydrolyzing) (EC 6.3.5.5); carbamoyl-phosphate synthase (ammonia) (EC 6.3.4.16). Genes: carB (NCTC12967_01583, A0A3S4Y7C3)
  hydrogencarbonate + L-glutamine + 2 ATP + H2O = carbamoyl phosphate + L-glutamate + 2 ADP + phosphate + 2 H(+) [RHEA:18633]
  hydrogencarbonate + NH4(+) + 2 ATP = carbamoyl phosphate + 2 ADP + phosphate + 2 H(+) [RHEA:18029]

Sub-pathway: L-arginine from L-ornithine and carbamoyl phosphate
Step 2 of 3: argininosuccinate synthase (EC 6.3.4.5). Genes: argG (NCTC12967_02863, A0A448N2A2)
  L-citrulline + L-aspartate + ATP = 2-(N(omega)-L-arginino)succinate + AMP + diphosphate + H(+) [RHEA:10932]
Step 3 of 3: argininosuccinate lyase (EC 4.3.2.1). Genes: argH (NCTC12967_01969, A0A448N015)
  2-(N(omega)-L-arginino)succinate = fumarate + L-arginine [RHEA:24020]

Not placed at a step:
Other members. Genes: argR (NCTC12967_01970, A0A3N4D281)
